UMP biosynthesis via de novo pathway in Qipengyuania aquimaris

Class: Pyrimidine metabolism. Proteins placed by automatic annotation (unreviewed entries).

Sub-pathway: (S)-dihydroorotate from bicarbonate
Step 1 of 3: carbamoyl-phosphate synthase (glutamine-hydrolyzing) (EC 6.3.5.5); glutaminase (EC 3.5.1.2). Genes: carA (GRI34_05190, A0A6I4TIQ3)
  hydrogencarbonate + L-glutamine + 2 ATP + H2O = carbamoyl phosphate + L-glutamate + 2 ADP + phosphate + 2 H(+) [RHEA:18633]
  L-glutamine + H2O = L-glutamate + NH4(+) [RHEA:15889]
Step 1 of 3: carbamoyl-phosphate synthase (glutamine-hydrolyzing) (EC 6.3.5.5); carbamoyl-phosphate synthase (ammonia) (EC 6.3.4.16). Genes: carB (GRI34_05185, A0A6I4TIU7)
  hydrogencarbonate + L-glutamine + 2 ATP + H2O = carbamoyl phosphate + L-glutamate + 2 ADP + phosphate + 2 H(+) [RHEA:18633]
  hydrogencarbonate + NH4(+) + 2 ATP = carbamoyl phosphate + 2 ADP + phosphate + 2 H(+) [RHEA:18029]
Step 2 of 3: aspartate carbamoyltransferase (EC 2.1.3.2). Genes: pyrB (GRI34_00755, A0A6I4TGD2)
  carbamoyl phosphate + L-aspartate = N-carbamoyl-L-aspartate + phosphate + H(+) [RHEA:20013]
Step 3 of 3: dihydroorotase (EC 3.5.2.3). Genes: pyrC (GRI34_02110, A0A6I4TJP5)
  (S)-dihydroorotate + H2O = N-carbamoyl-L-aspartate + H(+) [RHEA:24296]

Sub-pathway: orotate from (S)-dihydroorotate (quinone route)
Step 1 of 1: dihydroorotate dehydrogenase (quinone) (EC 1.3.5.2). Genes: pyrD (GRI34_10680, A0A6I4TNN5)
  (S)-dihydroorotate + a quinone = orotate + a quinol [RHEA:30187]

Sub-pathway: UMP from orotate
Step 1 of 2: orotate phosphoribosyltransferase (EC 2.4.2.10). Genes: pyrE (GRI34_01990, A0A6I4TJ90)
  orotidine 5'-phosphate + diphosphate = orotate + 5-phospho-alpha-D-ribose 1-diphosphate [RHEA:10380]
Step 2 of 2: orotidine-5'-phosphate decarboxylase (EC 4.1.1.23). Genes: pyrF (GRI34_03390, A0A6I4TJT1)
  orotidine 5'-phosphate + H(+) = UMP + CO2 [RHEA:11596]
